MapMan bin: Carbohydrate metabolism > nucleotide sugar biosynthesis > nucleotide rhamnose biosynthesis > dTDP-rhamnose synthase (NRS-ER)
Species: Glycine max
Database: MapMan bin assignment (PLAZA 5.0)
Identifier: 3.13.6.2
Parent bin: Carbohydrate metabolism > nucleotide sugar biosynthesis > nucleotide rhamnose biosynthesis

Genes assigned to this bin (2):
- LOC100781643 (bifunctional dTDP-4-dehydrorhamnose 3,5-epimerase/dTDP-4-dehydrorhamnose reductase)
- LOC100787499 (bifunctional dTDP-4-dehydrorhamnose 3,5-epimerase/dTDP-4-dehydrorhamnose reductase)
